Isoleucine, leucine, valine biosynthesis in Nesterenkonia pannonica DSM 29786

Genome GCF_019575955.1 (Actinomycetota); 6 of 11 orthologous groups present.

- IlvB, Acetolactate synthase large subunit (COG0028; EC 2.2.1.6): K0H76_RS15145 (WP_258933503.1, 163 aa), K0H76_RS15150 (WP_258933504.1, 479 aa), K0H76_RS16845 (WP_258933736.1, 325 aa), K0H76_RS16850 (WP_258933737.1, 301 aa)
- IlvH, Acetolactate synthase small subunit (COG0440; EC 2.2.1.6): K0H76_RS14145 (WP_146341438.1, 172 aa)
- IlvD, Dihydroxyacid dehydratase (COG0129; EC 4.2.1.9): K0H76_RS14155 (WP_258933390.1, 113 aa), K0H76_RS14160 (WP_258933391.1, 414 aa), K0H76_RS14165 (WP_258935426.1, 72 aa)
- LeuA, Isopropylmalate synthase (COG0119; EC 2.3.3.13): K0H76_RS06925 (WP_258934914.1, 205 aa)
- IlvE, Branched-chain amino acid aminotransferase (COG0115; EC 2.6.1.42): K0H76_RS04680 (WP_258935329.1, 62 aa)
- AspB, Alanine aminotransferase (COG0436; EC 2.6.1.2): K0H76_RS14030 (WP_258933382.1, 307 aa), K0H76_RS14035 (WP_258933383.1, 151 aa)
Not found in this genome: IlvA (COG1171), IlvC (COG0059), LeuC (COG0065), LeuD (COG0066), TyrB (COG1448)
